Organism: Paraburkholderia steynii. Proteins placed by automatic annotation (unreviewed entries).

Sub-pathway: N-formimidoyl-L-glutamate from L-histidine
Step 1 of 3: histidine ammonia-lyase (EC 4.3.1.3). Genes: hutH (SAMN04487926_106229, A0A7Z7B698)
  L-histidine = trans-urocanate + NH4(+) [RHEA:21232]
Step 2 of 3: urocanate hydratase (EC 4.2.1.49). Genes: hutU (BZM27_35845, A0A4R0XE28), hutU (SAMN04487926_106227, A0A7Z7B517)
  4-imidazolone-5-propanoate = trans-urocanate + H2O [RHEA:13101]
Step 3 of 3: imidazolonepropionase (EC 3.5.2.7). Genes: hutI (BZM27_35855, A0A4R0XBU7), hutI (SAMN04487926_106225, A0A7Z7B504)
  4-imidazolone-5-propanoate + H2O = N-formimidoyl-L-glutamate [RHEA:23660]

Pathway: L-histidine degradation into L-glutamate (amino-acid degradation) in Paraburkholderia steynii.
